Acetoin degradation in Desulfuribacillus alkaliarsenatis

Class: Ketone degradation. Proteins placed by automatic annotation (unreviewed entries).

Other members. Genes: BHF68_00800 (A0A1E5G507)
